Iron-sulfur cluster biosynthesis in Neolewinella litorea

Class: Cofactor biosynthesis. Proteins placed by automatic annotation (unreviewed entries).

Member: cysteine desulfurase (EC 2.8.1.7). Genes: iscS (E4021_13100, A0A4S4NEK1)
  (sulfur carrier)-H + L-cysteine = (sulfur carrier)-SH + L-alanine [RHEA:43892]
